Organism: Solanum lycopersicum
Source: MapMan bin assignment (MapMan store resource 539)

Subunit alpha (2):
LOC101251283 LOC101264027

Subunit beta2 (3):
- LOC101247999 (coatomer subunit beta'-2)
- LOC101264409 (coatomer subunit beta'-1)
- Solyc06g066730

Subunit epsilon (2):
LOC101266095, Solyc02g030243

Cargo adaptor F-subcomplex (9):
copz1, copz2, LOC101248531, LOC101262981, LOC101263943, LOC101265667, LOC101266270, Solyc10g038110, Solyc10g038120

MapMan bin: Vesicle trafficking > retrograde trafficking > Coat protein I (COPI) coatomer machinery > coat protein complex
Identifier: 22.2.1.1
Parent bin: Vesicle trafficking > retrograde trafficking > Coat protein I (COPI) coatomer machinery
Child terms with annotated genes: Vesicle trafficking > retrograde trafficking > Coat protein I (COPI) coatomer machinery > coat protein complex > subunit alpha (2); Vesicle trafficking > retrograde trafficking > Coat protein I (COPI) coatomer machinery > coat protein complex > subunit beta2 (3); Vesicle trafficking > retrograde trafficking > Coat protein I (COPI) coatomer machinery > coat protein complex > subunit epsilon (2); Vesicle trafficking > retrograde trafficking > Coat protein I (COPI) coatomer machinery > coat protein complex > cargo adaptor F-subcomplex (9)
